Pyruvate metabolism - Chloracidobacterium validum
KEGG pathway cvl00620
Organism: Chloracidobacterium validum (Prokaryotes > Bacteria > Acidobacteriota > Chloracidobacterium)
Derived from the reference map by orthology, which does not show that the pathway is active here.
Class: Metabolism > Carbohydrate metabolism

## Pyruvate oxidation, pyruvate => acetyl-CoA (module M00307, complete in this genome)
(1) Pyruvate + Thiamin diphosphate => 2-(alpha-Hydroxyethyl)thiamine diphosphate. Pyruvate + Thiamin diphosphate <=> 2-(alpha-Hydroxyethyl)thiamine diphosphate + CO2 (R00014, EC 1.2.4.1). Catalysed by pyruvate dehydrogenase E1 component: aceE (J8C06_05065).
(2) 2-(alpha-Hydroxyethyl)thiamine diphosphate + Enzyme N6-(lipoyl)lysine <=> [Dihydrolipoyllysine-residue acetyltransferase] S-acetyldihydrolipoyllysine + Thiamin diphosphate (R03270, EC 1.2.4.1). Catalysed by pyruvate dehydrogenase E1 component: aceE.
(3) [Dihydrolipoyllysine-residue acetyltransferase] S-acetyldihydrolipoyllysine <=> Acetyl-CoA + Enzyme N6-(dihydrolipoyl)lysine. Acetyl-CoA + Enzyme N6-(dihydrolipoyl)lysine <=> CoA + [Dihydrolipoyllysine-residue acetyltransferase] S-acetyldihydrolipoyllysine (R02569, EC 2.3.1.12). Catalysed by pyruvate dehydrogenase E2 component (dihydrolipoyllysine-residue acetyltransferase): sucB (J8C06_07590).
  Alternative to steps 1-3: Pyruvate => Acetyl-CoA. Pyruvate + CoA + NAD+ <=> Acetyl-CoA + CO2 + NADH + H+ (R00209, EC 1.2.1.104). Catalysed by pyruvate dehydrogenase E1 component: aceE; dihydrolipoyl dehydrogenase: lpdA (J8C06_11010); pyruvate dehydrogenase E2 component (dihydrolipoyllysine-residue acetyltransferase): sucB. Alternatively: 2 Reduced ferredoxin + Acetyl-CoA + CO2 + 2 H+ <=> 2 Oxidized ferredoxin + Pyruvate + CoA (R01196, EC 1.2.7.11). Catalysed by 2-oxoglutarate/2-oxoacid ferredoxin oxidoreductase subunit alpha: J8C06_13660; 2-oxoglutarate/2-oxoacid ferredoxin oxidoreductase subunit beta: J8C06_13655.
(4) Enzyme N6-(dihydrolipoyl)lysine <=> Enzyme N6-(lipoyl)lysine. Enzyme N6-(dihydrolipoyl)lysine + NAD+ <=> Enzyme N6-(lipoyl)lysine + NADH + H+ (R07618, EC 1.8.1.4). Catalysed by dihydrolipoyl dehydrogenase: lpdA.

## Phosphate acetyltransferase-acetate kinase pathway, acetyl-CoA => acetate (module M00579, complete in this genome)
(1) Acetyl-CoA <=> Acetyl phosphate. Acetyl-CoA + Orthophosphate <=> CoA + Acetyl phosphate (R00230, EC 2.3.1.8). Catalysed by phosphate acetyltransferase: pta (J8C06_02270).
(2) Acetyl phosphate <=> Acetate. ATP + Acetate <=> ADP + Acetyl phosphate (R00315, EC 2.7.2.1). Catalysed by acetate kinase: J8C06_14875.

## CAM (Crassulacean acid metabolism), dark (module M00168, complete in this genome)
(1) Phosphoenolpyruvate + CO2 => Oxaloacetate. Orthophosphate + Oxaloacetate <=> H2O + Phosphoenolpyruvate + CO2 (R00345, EC 4.1.1.31). Catalysed by phosphoenolpyruvate carboxylase: J8C06_11055.
(2) Oxaloacetate <=> (S)-Malate. (S)-Malate + NAD+ <=> Oxaloacetate + NADH + H+ (R00342, EC 1.1.1.37). Catalysed by malate dehydrogenase: mdh (J8C06_11225).

## CAM (Crassulacean acid metabolism), light (module M00169, complete in this genome)
(1) (S)-Malate <=> Pyruvate + CO2. (S)-Malate + NADP+ <=> Pyruvate + CO2 + NADPH + H+ (R00216, EC 1.1.1.40). Catalysed by malate dehydrogenase (oxaloacetate-decarboxylating)(NADP+): J8C06_04910.
(2) Pyruvate <=> Phosphoenolpyruvate. ATP + Pyruvate + Orthophosphate <=> AMP + Phosphoenolpyruvate + Diphosphate (R00206, EC 2.7.9.1). Catalysed by pyruvate, orthophosphate dikinase: J8C06_06525.

## Further reactions
  Pyruvate <=> Phosphoenolpyruvate. ATP + Pyruvate + H2O <=> AMP + Phosphoenolpyruvate + Orthophosphate (R00199, EC 2.7.9.2). Catalysed by pyruvate, water dikinase: J8C06_14175.
  Phosphoenolpyruvate => Pyruvate. ATP + Pyruvate <=> ADP + Phosphoenolpyruvate (R00200, EC 2.7.1.40). Catalysed by pyruvate kinase: pyk (J8C06_02520).
  Acetyl phosphate => Acetate. Acetyl phosphate + H2O <=> Acetate + Orthophosphate (R00317, EC 3.6.1.7). Catalysed by acylphosphatase: J8C06_12595.
  Acetate <=> Acetyl adenylate. ATP + Acetate <=> Diphosphate + Acetyl adenylate (R00316, EC 6.2.1.1). Catalysed by acetyl-CoA synthetase: acs (J8C06_11790).
  Acetyl adenylate <=> Acetyl-CoA. Acetyl adenylate + CoA <=> AMP + Acetyl-CoA (R00236, EC 6.2.1.1). Catalysed by acetyl-CoA synthetase: acs.
  Acetyl-CoA => Acetoacetyl-CoA. 2 Acetyl-CoA <=> CoA + Acetoacetyl-CoA (R00238, EC 2.3.1.9). Catalysed by acetyl-CoA C-acetyltransferase: J8C06_08160, J8C06_14635.
  Acetyl-CoA => Malonyl-CoA. ATP + Acetyl-CoA + HCO3- <=> ADP + Orthophosphate + Malonyl-CoA (R00742, EC 6.4.1.2). Catalysed by acetyl-CoA carboxylase, biotin carboxylase subunit: accC (J8C06_03400); acetyl-CoA carboxylase carboxyl transferase subunit alpha: J8C06_02100; acetyl-CoA carboxylase carboxyl transferase subunit beta: J8C06_03010; acetyl-CoA carboxylase biotin carboxyl carrier protein: accB (J8C06_03395).
  Phosphoenolpyruvate => Pyruvate. Nucleoside triphosphate + Pyruvate <=> NDP + Phosphoenolpyruvate (R02320, EC 2.7.1.40). Catalysed by pyruvate kinase: pyk.
  Oxaloacetate <=> Phosphoenolpyruvate. GTP + Oxaloacetate <=> GDP + Phosphoenolpyruvate + CO2 (R00431, EC 4.1.1.32). Catalysed by phosphoenolpyruvate carboxykinase (GTP): J8C06_06305.
  Oxaloacetate <=> Phosphoenolpyruvate. ITP + Oxaloacetate <=> IDP + Phosphoenolpyruvate + CO2 (R00726, EC 4.1.1.32). Catalysed by phosphoenolpyruvate carboxykinase (GTP): J8C06_06305.
  (S)-Malate <=> Fumarate. (S)-Malate <=> Fumarate + H2O (R01082, EC 4.2.1.2). Catalysed by fumarate hydratase, class II: J8C06_09035.
  (S)-Lactate <=> Pyruvate. (S)-Lactate + NAD+ <=> Pyruvate + NADH + H+ (R00703, EC 1.1.1.27). Catalysed by L-lactate dehydrogenase: J8C06_02040.
  Acetaldehyde <=> Acetate. Acetaldehyde + NAD+ + H2O <=> Acetate + NADH + H+ (R00710, EC 1.2.1.3). Catalysed by aldehyde dehydrogenase (NAD+): J8C06_12885.
  Ethanol <=> Acetaldehyde. Ethanol + NAD+ <=> Acetaldehyde + NADH + H+ (R00754, EC 1.1.1.1). Catalysed by alcohol dehydrogenase, propanol-preferring: adhP (J8C06_06600).
  (R)-S-Lactoylglutathione => (R)-Lactate. (R)-S-Lactoylglutathione + H2O <=> Glutathione + (R)-Lactate (R01736, EC 3.1.2.6). Catalysed by hydroxyacylglutathione hydrolase: J8C06_01775.

## Compounds on the reference map, across all species
Pyruvate; Acetyl-CoA; Acetate; Oxaloacetate; Succinate; Formate; Thiamin diphosphate; Phosphoenolpyruvate; Malonyl-CoA; Acetaldehyde; Fumarate; (S)-Malate; (S)-Lactate; Acetyl phosphate; (R)-Lactate; Acetoacetyl-CoA; (S)-Lactaldehyde; Ethanol; Methylglyoxal; (R)-Lactaldehyde; (R)-2-Hydroxybutane-1,2,4-tricarboxylate; (R)-2-Ethylmalate; alpha-Isopropylmalate; Acetylenedicarboxylate; (R)-S-Lactoylglutathione; 2-Hydroxyethylenedicarboxylate; 2-(alpha-Hydroxyethyl)thiamine diphosphate; Acetyl adenylate; 2-Propylmalate; Enzyme N6-(lipoyl)lysine; Enzyme N6-(dihydrolipoyl)lysine; [Dihydrolipoyllysine-residue acetyltransferase] S-acetyldihydrolipoyllysine

## Modules complete in this genome
  Phosphate acetyltransferase-acetate kinase pathway, acetyl-CoA => acetate (M00579)
  CAM (Crassulacean acid metabolism), dark (M00168)
  Pyruvate oxidation, pyruvate => acetyl-CoA (M00307)
  CAM (Crassulacean acid metabolism), light (M00169)

## Related pathways
  Glycolysis / Gluconeogenesis; Citrate cycle (TCA cycle); Fatty acid biosynthesis; Alanine, aspartate and glutamate metabolism; Glycine, serine and threonine metabolism; Valine, leucine and isoleucine biosynthesis; Lysine biosynthesis; Glyoxylate and dicarboxylate metabolism; Propanoate metabolism; Butanoate metabolism; Nicotinate and nicotinamide metabolism
